UMP biosynthesis via de novo pathway in Marmota marmota marmota

Class: Pyrimidine metabolism. Proteins placed by automatic annotation (unreviewed entries).

Sub-pathway: (S)-dihydroorotate from bicarbonate
Step 2 of 3: aspartate carbamoyltransferase (EC 2.1.3.2); carbamoyl-phosphate synthase (glutamine-hydrolyzing) (EC 6.3.5.5); dihydroorotase (EC 3.5.2.3); carbamoyl-phosphate synthase (ammonia) (EC 6.3.4.16); glutaminase (EC 3.5.1.2). Genes: CAD (A0A8C6A1V9)
  carbamoyl phosphate + L-aspartate = N-carbamoyl-L-aspartate + phosphate + H(+) [RHEA:20013]
  hydrogencarbonate + L-glutamine + 2 ATP + H2O = carbamoyl phosphate + L-glutamate + 2 ADP + phosphate + 2 H(+) [RHEA:18633]
  (S)-dihydroorotate + H2O = N-carbamoyl-L-aspartate + H(+) [RHEA:24296]
  hydrogencarbonate + NH4(+) + 2 ATP = carbamoyl phosphate + 2 ADP + phosphate + 2 H(+) [RHEA:18029]
  L-glutamine + H2O = L-glutamate + NH4(+) [RHEA:15889]

Sub-pathway: orotate from (S)-dihydroorotate (quinone route)
Step 1 of 1: dihydroorotate dehydrogenase (quinone) (EC 1.3.5.2). Genes: DHODH (A0A8C5ZIS4)
  (S)-dihydroorotate + a quinone = orotate + a quinol [RHEA:30187]

Sub-pathway: UMP from orotate
Step 2 of 2: orotidine-5'-phosphate decarboxylase (EC 4.1.1.23); orotate phosphoribosyltransferase (EC 2.4.2.10). Genes: UMPS (A0A8C5ZGX3)
  orotidine 5'-phosphate + H(+) = UMP + CO2 [RHEA:11596]
  orotidine 5'-phosphate + diphosphate = orotate + 5-phospho-alpha-D-ribose 1-diphosphate [RHEA:10380]
